L-serine biosynthesis in Lasius niger

Class: Amino-acid biosynthesis. Proteins placed by automatic annotation (unreviewed entries).

Sub-pathway: L-serine from 3-phospho-D-glycerate
Step 1 of 3: phosphoglycerate dehydrogenase (EC 1.1.1.95). Genes: RF55_12231 (A0A0J7N6I8)
  (2R)-3-phosphoglycerate + NAD(+) = 3-phosphooxypyruvate + NADH + H(+) [RHEA:12641]
Step 2 of 3: phosphoserine transaminase (EC 2.6.1.52). Genes: RF55_6100 (A0A0J7KU07)
  O-phospho-L-serine + 2-oxoglutarate = 3-phosphooxypyruvate + L-glutamate [RHEA:14329]
  4-(phosphooxy)-L-threonine + 2-oxoglutarate = (R)-3-hydroxy-2-oxo-4-phosphooxybutanoate + L-glutamate [RHEA:16573]

Not placed at a step:
Other members. Genes: RF55_12230 (A0A0J7KDP0)
